A KEGG organism pathway
Organism: Drosophila mojavensis (Eukaryotes > Animals > Insects > Diptera)
Genes are placed on KEGG's reference pathway by orthology. The organism may not use every step.

[Interactions and regulation (reference wiring, genes placed by orthology)]
Dmoj_GI13733 [CUBN]/Dmoj_GI15858 [CUBN] binds Dmoj_GI15029 [AMN].
Cyanocobalamin/Methylcobalamin/Cobamide coenzyme binds Dmoj_GI13733 [CUBN]/Dmoj_GI15858 [CUBN].

[Genes]
Dmoj_GI13733: uncharacterized protein [K14616]
Dmoj_GI15858: uncharacterized protein [K14616]
Dmoj_GI15029: uncharacterized protein [K18259]
Dmoj_GI14505: uncharacterized protein, isoform O [K05665; EC 7.6.2.3]

Name of this pathway: Vitamin digestion and absorption - Drosophila mojavensis
KEGG pathway dmo04977
Class: Organismal Systems > Digestive system
